# One carbon pool by folate - Comamonas thiooxydans
KEGG pathway ctt00670
Organism: Comamonas thiooxydans (Prokaryotes > Bacteria > Betaproteobacteria > Comamonas)
Projected from a reference pathway through KEGG orthologs, so not all of it need apply to this organism.
Class: Metabolism > Metabolism of cofactors and vitamins

C1-unit interconversion, prokaryotes (module M00140, partly present)
1) Tetrahydrofolate <=> 5,10-Methylenetetrahydrofolate. 5,10-Methylenetetrahydrofolate + Glycine + H2O <=> Tetrahydrofolate + L-Serine (R00945, EC 2.1.2.1). Catalysed by glycine hydroxymethyltransferase: CtCNB1_3240.
2) 5,10-Methylenetetrahydrofolate <=> 5,10-Methenyltetrahydrofolate. 5,10-Methylenetetrahydrofolate + NADP+ <=> 5,10-Methenyltetrahydrofolate + NADPH (R01220, EC 1.5.1.5). Catalysed by methylenetetrahydrofolate dehydrogenase (NADP+) / methenyltetrahydrofolate cyclohydrolase: CtCNB1_2244.
3) 5,10-Methenyltetrahydrofolate <=> 10-Formyltetrahydrofolate. 5,10-Methenyltetrahydrofolate + H2O <=> 10-Formyltetrahydrofolate + H+ (R01655, EC 3.5.4.9). Catalysed by methylenetetrahydrofolate dehydrogenase (NADP+) / methenyltetrahydrofolate cyclohydrolase: CtCNB1_2244.
4) 10-Formyltetrahydrofolate <=> Tetrahydrofolate. Reaction R00943. No gene is listed for this step.

Methionine degradation (module M00035, partly present)
1) L-Methionine => S-Adenosyl-L-methionine. Orthophosphate + Diphosphate + S-Adenosyl-L-methionine <=> ATP + L-Methionine + H2O (R00177, EC 2.5.1.6). Catalysed by S-adenosylmethionine synthetase: CtCNB1_0654.
2) S-Adenosyl-L-methionine => S-Adenosyl-L-homocysteine. Reaction R04858. No gene is listed for this step.
3) S-Adenosyl-L-homocysteine => L-Homocysteine. S-Adenosyl-L-homocysteine + H2O <=> Adenosine + L-Homocysteine (R00192, EC 3.13.2.1). Catalysed by adenosylhomocysteinase: CtCNB1_0535.
4) L-Serine + L-Homocysteine => L-Cystathionine. Reaction R01290. No gene is listed for this step.

Further reactions
- 5-Methyltetrahydrofolate <=> Tetrahydrofolate. 5-Methyltetrahydrofolate + L-Homocysteine <=> Tetrahydrofolate + L-Methionine (R00946, EC 2.1.1.13). Catalysed by 5-methyltetrahydrofolate--homocysteine methyltransferase: CtCNB1_0126, CtCNB1_0181.
- Tetrahydrofolate <=> 5,10-Methylenetetrahydrofolate. [Protein]-S8-aminomethyldihydrolipoyllysine + Tetrahydrofolate <=> Dihydrolipoylprotein + 5,10-Methylenetetrahydrofolate + Ammonia (R04125, EC 2.1.2.10). Catalysed by glycine cleavage system T protein (aminomethyltransferase): CtCNB1_2173.
- 5,10-Methylenetetrahydrofolate <=> Dihydrofolate. dUMP + 5,10-Methylenetetrahydrofolate <=> Dihydrofolate + dTMP (R02101, EC 2.1.1.45). Catalysed by thymidylate synthase: CtCNB1_3258.
- Dihydrofolate <=> Tetrahydrofolate. Tetrahydrofolate + NAD+ <=> Dihydrofolate + NADH + H+ (R00936, EC 1.5.1.3). Catalysed by dihydrofolate reductase: CtCNB1_3259.
- Dihydrofolate <=> Tetrahydrofolate. Tetrahydrofolate + NADP+ <=> Dihydrofolate + NADPH + H+ (R00939, EC 1.5.1.3). Catalysed by dihydrofolate reductase: CtCNB1_3259.
- 5,10-Methylenetetrahydrofolate => 5-Methyltetrahydrofolate. 5-Methyltetrahydrofolate + NAD+ <=> 5,10-Methylenetetrahydrofolate + NADH + H+ (R07168, EC 1.5.1.54). Catalysed by methylenetetrahydrofolate reductase (NADH): CtCNB1_0537.
- 5,10-Methenyltetrahydrofolate => Folinic acid. Folinic acid <=> 5,10-Methenyltetrahydrofolate + H2O (R02300, EC 2.1.2.10). Catalysed by glycine cleavage system T protein (aminomethyltransferase): CtCNB1_2173.
- Folinic acid => 5,10-Methenyltetrahydrofolate. ATP + Folinic acid + H+ <=> ADP + Orthophosphate + 5,10-Methenyltetrahydrofolate (R02301, EC 6.3.3.2). Catalysed by 5-formyltetrahydrofolate cyclo-ligase: CtCNB1_4261.
- 5,10-Methenyltetrahydrofolate => Tetrahydrofolate. 5'-Phosphoribosylglycinamide + 5,10-Methenyltetrahydrofolate + H2O <=> 5'-Phosphoribosyl-N-formylglycinamide + Tetrahydrofolate (R04326, EC 2.1.2.2). Catalysed by phosphoribosylglycinamide formyltransferase 1: CtCNB1_0875.
- 10-Formyltetrahydrofolate => Tetrahydrofolate. 10-Formyltetrahydrofolate + H2O <=> Formate + Tetrahydrofolate (R00944, EC 3.5.1.10). Catalysed by formyltetrahydrofolate deformylase: CtCNB1_4373.
- 10-Formyltetrahydrofolate <=> Tetrahydrofolate. 10-Formyltetrahydrofolate + 5'-Phosphoribosylglycinamide <=> Tetrahydrofolate + 5'-Phosphoribosyl-N-formylglycinamide (R04325, EC 2.1.2.2). Catalysed by phosphoribosylglycinamide formyltransferase 1: CtCNB1_0875.
- 10-Formyltetrahydrofolate <=> Tetrahydrofolate. 10-Formyltetrahydrofolate + 1-(5'-Phosphoribosyl)-5-amino-4-imidazolecarboxamide <=> Tetrahydrofolate + 1-(5'-Phosphoribosyl)-5-formamido-4-imidazolecarboxamide (R04560, EC 2.1.2.3). Catalysed by phosphoribosylaminoimidazolecarboxamide formyltransferase / IMP cyclohydrolase: CtCNB1_3998.
- Folate => Tetrahydrofolate. Tetrahydrofolate + 2 NAD+ <=> Folate + 2 NADH + 2 H+ (R00937, EC 1.5.1.3). Catalysed by dihydrofolate reductase: CtCNB1_3259.
- Folate => Tetrahydrofolate. Tetrahydrofolate + 2 NADP+ <=> Folate + 2 NADPH + 2 H+ (R00940, EC 1.5.1.3). Catalysed by dihydrofolate reductase: CtCNB1_3259.
- Folate <=> Dihydrofolate. Dihydrofolate + NAD+ <=> Folate + NADH + H+ (R02235, EC 1.5.1.3). Catalysed by dihydrofolate reductase: CtCNB1_3259.
- Folate <=> Dihydrofolate. Dihydrofolate + NADP+ <=> Folate + NADPH + H+ (R02236, EC 1.5.1.3). Catalysed by dihydrofolate reductase: CtCNB1_3259.

Other genes on the map
- CtCNB1_2170: glycine dehydrogenase [K00281; EC 1.4.4.2]
- CtCNB1_2134: dihydrolipoamide dehydrogenase [K00382; EC 1.8.1.4]
- CtCNB1_2250: dihydrolipoamide dehydrogenase [K00382; EC 1.8.1.4]
- CtCNB1_2172: glycine cleavage system H protein [K02437]

Modules complete in this genome
- Tetrahydrofolate biosynthesis, GTP => THF (M00126)
- Glycine cleavage system (M00621)
